Polyunsaturated fatty acid biosynthesis in Mionectes macconnelli

Class: Lipid metabolism. Proteins placed by automatic annotation (unreviewed entries).

Other members. Genes: Fads1_1 (MIOMAC_R13381, A0A7K5JWB8)
